GPHN: predicted functional interactions
Reactome functional interaction network. Organism: Homo sapiens.

GPHN has a predicted functional interaction (classifier score) with GLRB (0.94).